MapMan bin: Photosynthesis > photophosphorylation > chlororespiration > NADH dehydrogenase-like (NDH) complex > assembly and maintenance > assembly factor (CRR7)
Species: Davidia involucrata
Database: MapMan bin assignment (PLAZA 5.0)
Identifier: 1.1.8.1.6.6
Parent bin: Photosynthesis > photophosphorylation > chlororespiration > NADH dehydrogenase-like (NDH) complex > assembly and maintenance

Genes assigned to this bin (1):
- Dinv33829
